Phenylacetate degradation in Micromonospora humi

Class: Aromatic compound metabolism. Proteins placed by automatic annotation (unreviewed entries).

Member: phenylacetate--CoA ligase (EC 6.2.1.30). Genes: GA0070213_101348 (A0A1C5GNY2)
  2-phenylacetate + ATP + CoA = phenylacetyl-CoA + AMP + diphosphate [RHEA:20956]
